# Dnm2
Organism: Rattus norvegicus (translated from human by orthology)
Evidence: text mining, prediction, high-throughput screens or automatic expansion of pathway diagrams; not curated as such by hand
Identifier: A0A8I5Y7B6

Text-mined or predicted regulation:
1. Prkca acts on Dnm2 [NetworKIN; PMID 17570479]
2. Fos (Protein c-Fos) regulates transcription of Dnm2 [ENCODE-proximal, PAZAR, DoRothEA confidence D; PMID 20139302]
3. Transcription factors without a cited paper, each regulates transcription of Dnm2: A0A0G2K7Q3, A0A8I5ZW83, A0A8I6AE94, A0A8I6GBK7, A6HRJ3, A6IHA5, A6JIQ4, A6K2T4, A6K4S7, A6KCI3, Adnp, Atf7, Bcl6, Bhlhe40, Cdx2, Cebpz, Etv1, Foxk2, Foxp2, Hsf1, Ikzf1, Klf1, Klf5, Lyl1, Maf, Meis1, Mnt, Myc, Mynn, Neurod1, Nfe2, Nfe2l2, Nr1h2, Nr2f1, Nr2f2, Nr2f6, Pax5, Pgr, Rbpj, Runx1, Sox6, Sox9, Stat5b, Tal1, Tcf12, Tcf3, Terf2, Thap1, Zbtb7a, Zc3h8, Zeb2, Zfp1007l1, Zfp263, Zfp273l-ps1, Zhx2, Zkscan1, Znf143, Znf750 [ReMap, DoRothEA confidence D]; A0A8I5ZMQ8, A6KC47, E2f4, Egr1, Esr1, Foxa1, Gata3, Hnf4a, Mitf [PAZAR, DoRothEA confidence D]; Cebpd, Max, Nr5a2, Pknox1, Prox1, Q6MG87 [JASPAR, ReMap, DoRothEA confidence C]; Ebf1, Sp1 [ENCODE-proximal]; Epas1, Ets1, Spi1, Tfap2c [PAZAR, ReMap, DoRothEA confidence B]; Fli1, Meis2 [HOCOMOCO, ReMap, DoRothEA confidence C]; Irf3, Nfya, Nfyb, Sp2 [ENCODE-proximal, ReMap, DoRothEA confidence D]; Srebf2 [ARACNe-GTEx, JASPAR, ReMap, DoRothEA confidence B]